One subsystem of sjapgem S.japonica carotenoid curated, a genome-scale metabolic model of Saccharina japonica: 4 reactions and 1 gene.

- a [glycerolipid]-linoleate + 2 a ferrocytochrome b5 + oxygen + 2 H+ => a [glycerolipid]-γ-linolenate + 2 a ferricytochrome b5 + 2 H2O in the cytosol. linoleoyl-lipid 6-desaturase, encoded by SJ05483.
- a [glycerolipid]-γ-linolenate + oxygen + 2 a ferrocytochrome b5 + 2 H+ => a [glycerolipid]-((9Z,12Z)-octadecadien-6-ynoate + 2 H2O + 2 a ferricytochrome b5 in the cytosol. γ-linolenoyl-lipid 6-acetylenase, encoded by SJ05483.
- a [glycerolipid]-α-linolenate + oxygen + 2 a ferrocytochrome b5 + 2 H+ => a [glycerolipid]-stearidonate + 2 a ferricytochrome b5 + 2 H2O in the cytosol. α-linolenate Δ6-desaturase, encoded by SJ05483.
- a [glycerolipid]-stearidonate + 2 H+ + 2 a ferrocytochrome b5 + oxygen => a [glycerolipid]-dicranin + 2 a ferricytochrome b5 + 2 H2O in the cytosol. stearidonoyl-lipid 6-acetylenase, encoded by SJ05483.

Subsystem: dicranin biosynthesis